Organism: Lolium perenne
Source: MapMan bin assignment (PLAZA 5.0)

Genes assigned to this bin (1):
- V3.Lp_chr4_0G9040

MapMan bin: Protein biosynthesis > translation initiation > Pre-Initiation Complex (PIC) module > eIF2 Met-tRNA binding factor activity > eIF2-GDP recycling complex (eIF2B) > component eIF2B-delta
Identifier: 17.4.1.2.3.4
Parent bin: Protein biosynthesis > translation initiation > Pre-Initiation Complex (PIC) module > eIF2 Met-tRNA binding factor activity > eIF2-GDP recycling complex (eIF2B)
